MapMan bin: Protein homeostasis > autophagy > phagophore expansion > ATG8-binding cargo receptor activities > cargo receptor protein (NBR1)
Species: Glycine max
Database: MapMan bin assignment (PLAZA 5.0)
Identifier: 19.3.3.1.2
Parent bin: Protein homeostasis > autophagy > phagophore expansion > ATG8-binding cargo receptor activities

Genes assigned to this bin (2):
- LOC100778692 (protein JOKA2)
- LOC100816395 (protein NBR1 homolog)
